Vesicle trafficking > Golgi-ER retrograde trafficking
Vanilla planifolia, MapMan bin assignment (PLAZA 5.0)

Identifier: 22.2
Parent bin: Vesicle trafficking
Child terms with annotated genes: Vesicle trafficking > Golgi-ER retrograde trafficking > Coat protein I (COPI) coatomer machinery (11); Vesicle trafficking > Golgi-ER retrograde trafficking > protein cargo receptor activities (14); Vesicle trafficking > Golgi-ER retrograde trafficking > vesicle tethering (23)

Vesicle trafficking > Golgi-ER retrograde trafficking > Coat protein I (COPI) coatomer machinery (11):
- HPP92_000906
- HPP92_000940
- HPP92_013200
- HPP92_018111
- HPP92_019993
- HPP92_021940
- HPP92_021966
- HPP92_022470
- HPP92_022956
- HPP92_022994
- HPP92_027286

Vesicle trafficking > Golgi-ER retrograde trafficking > protein cargo receptor activities (14):
- HPP92_014376
- HPP92_010850
- HPP92_015947
- HPP92_015952
- HPP92_003175
- HPP92_007785
- HPP92_011229
- HPP92_015679
- HPP92_014350
- HPP92_021333
- HPP92_027686
- HPP92_023421
- HPP92_004778
- HPP92_021821

Vesicle trafficking > Golgi-ER retrograde trafficking > vesicle tethering (23):
HPP92_000196, HPP92_000240, HPP92_001559, HPP92_002195, HPP92_002817, HPP92_005318, HPP92_005319, HPP92_005328, HPP92_005529, HPP92_006979, HPP92_007000, HPP92_012790, HPP92_014652, HPP92_016261, HPP92_016452, HPP92_016453, HPP92_016455, HPP92_016456, HPP92_016457, HPP92_017521, HPP92_018761, HPP92_028623, HPP92_028625
